Pathway: Base excision repair - Heyndrickxia coagulans 2-6
KEGG pathway bck03410
Organism: Heyndrickxia coagulans 2-6 (Prokaryotes > Bacteria > Bacilli > Heyndrickxia)
Derived from the reference map by orthology, which does not show that the pathway is active here.
Class: Genetic Information Processing > Replication and repair

[Genes]
  BCO26_1522: endonuclease III [K10773; EC 3.2.2.-, 4.2.99.18]
  BCO26_2859: uracil-DNA glycosylase [K03648; EC 3.2.2.27]
  BCO26_2338: A/G-specific adenine glycosylase [K03575; EC 3.2.2.31]
  yxlJ (BCO26_0664): DNA-3-methyladenine glycosylase [K03652; EC 3.2.2.21]
  mutM (BCO26_1959): formamidopyrimidine-DNA glycosylase [K10563; EC 3.2.2.23, 4.2.99.18]
  yfjP (BCO26_2407): DNA-3-methyladenine glycosylase II [K01247; EC 3.2.2.21]
  BCO26_1428: exodeoxyribonuclease III [K01142; EC 3.1.11.2]
  BCO26_1716: apurinic endonuclease Apn1 [K01151; EC 3.1.21.2]
  BCO26_1960: DNA polymerase I [K02335; EC 2.7.7.7]
  BCO26_1829: single-stranded-DNA-specific exonuclease RecJ [K07462; EC 3.1.-.-]
  BCO26_2647: DNA ligase, NAD-dependent [K01972; EC 6.5.1.2]
